# Thiamine metabolism - Mycolicibacterium alvei
KEGG pathway malv00730
Organism: Mycolicibacterium alvei (Prokaryotes > Bacteria > Actinomycetota > Mycolicibacterium)
The steps and any description are KEGG's general ones. This genome's genes are matched to them by orthology.
Only part of this genome's gene assignments is listed here.
Class: Metabolism > Metabolism of cofactors and vitamins

Thiamine biosynthesis, prokaryotes, AIR (+ DXP/glycine) => TMP/TPP (module M00895, partly present)
1. Sulfur-carrier protein => Adenylyl-[sulfur-carrier protein]. Reaction R07459.
2. Adenylyl-[sulfur-carrier protein] => Thiocarboxy-[sulfur-carrier protein]. Reaction R07461.
3. New starting compound: Glycine => Iminoglycine. Glycine + Oxygen <=> Iminoglycine + Hydrogen peroxide (R07463, EC 1.4.3.19). Catalysed by glycine oxidase: thiO (MALV_29710).
4. 1-Deoxy-D-xylulose 5-phosphate + Iminoglycine + Thiocarboxy-[sulfur-carrier protein] => 2-[(2R,5Z)-2-Carboxy-4-methylthiazol-5(2H)-ylidene]ethyl phosphate. 1-Deoxy-D-xylulose 5-phosphate + Iminoglycine + Thiocarboxy-[sulfur-carrier protein] <=> 2-[(2R,5Z)-2-Carboxy-4-methylthiazol-5(2H)-ylidene]ethyl phosphate + Sulfur-carrier protein + 2 H2O (R10247, EC 2.8.1.10). Catalysed by thiazole synthase: thiG (MALV_29690).
5. 2-[(2R,5Z)-2-Carboxy-4-methylthiazol-5(2H)-ylidene]ethyl phosphate => 2-(2-Carboxy-4-methylthiazol-5-yl)ethyl phosphate. Reaction R09977.
6. New starting compound: Aminoimidazole ribotide => 4-Amino-2-methyl-5-(phosphooxymethyl)pyrimidine. Aminoimidazole ribotide + S-Adenosyl-L-methionine <=> 4-Amino-2-methyl-5-(phosphooxymethyl)pyrimidine + 5'-Deoxyadenosine + L-Methionine + Formate + CO (R03472, EC 4.1.99.17). Catalysed by phosphomethylpyrimidine synthase: thiC (MALV_28860).
7. 4-Amino-2-methyl-5-(phosphooxymethyl)pyrimidine => 4-Amino-5-hydroxymethyl-2-methylpyrimidine diphosphate. ATP + 4-Amino-2-methyl-5-(phosphooxymethyl)pyrimidine <=> ADP + 4-Amino-5-hydroxymethyl-2-methylpyrimidine diphosphate (R04509, EC 2.7.4.7). Catalysed by hydroxymethylpyrimidine/phosphomethylpyrimidine kinase: thiD (MALV_28870).
8. 4-Amino-5-hydroxymethyl-2-methylpyrimidine diphosphate + 2-(2-Carboxy-4-methylthiazol-5-yl)ethyl phosphate => Thiamin monophosphate. 4-Amino-5-hydroxymethyl-2-methylpyrimidine diphosphate + 2-(2-Carboxy-4-methylthiazol-5-yl)ethyl phosphate <=> Thiamin monophosphate + Diphosphate + CO2 (R10712, EC 2.5.1.3). Catalysed by thiamine-phosphate pyrophosphorylase: thiE (MALV_29720).
9. Thiamin monophosphate => Thiamin diphosphate. ATP + Thiamin monophosphate <=> ADP + Thiamin diphosphate (R00617, EC 2.7.4.16). Catalysed by thiamine-monophosphate kinase: thiL (MALV_15580).

Thiamine salvage pathway, HMP/HET => TMP (module M00899, partly present)
1. 5-(2-Hydroxyethyl)-4-methylthiazole => 4-Methyl-5-(2-phosphooxyethyl)thiazole. Reaction R04448.
2. New starting compound: 4-Amino-5-hydroxymethyl-2-methylpyrimidine => 4-Amino-2-methyl-5-(phosphooxymethyl)pyrimidine. ATP + 4-Amino-5-hydroxymethyl-2-methylpyrimidine <=> ADP + 4-Amino-2-methyl-5-(phosphooxymethyl)pyrimidine (R03471, EC 2.7.1.49). Catalysed by hydroxymethylpyrimidine/phosphomethylpyrimidine kinase: thiD.
3. 4-Amino-2-methyl-5-(phosphooxymethyl)pyrimidine => 4-Amino-5-hydroxymethyl-2-methylpyrimidine diphosphate. Reaction R04509 (thiD), as in step 7 of module M00895.
4. 4-Amino-5-hydroxymethyl-2-methylpyrimidine diphosphate + 4-Methyl-5-(2-phosphooxyethyl)thiazole => Thiamin monophosphate. 4-Amino-5-hydroxymethyl-2-methylpyrimidine diphosphate + 4-Methyl-5-(2-phosphooxyethyl)thiazole <=> Diphosphate + Thiamin monophosphate (R03223, EC 2.5.1.3). Catalysed by thiamine-phosphate pyrophosphorylase: thiE.

Further reactions
- Thiamin monophosphate => Thiamine. Thiamin monophosphate + H2O <=> Thiamine + Orthophosphate (R02135, EC 3.1.3.1, 3.1.3.100). Catalysed by alkaline phosphatase: MALV_01660; ribosome biogenesis GTPase / thiamine phosphate phosphatase: MALV_19230.
- Thiamin diphosphate => Thiamin monophosphate. Thiamin diphosphate + H2O <=> Thiamin monophosphate + Orthophosphate (R00615, EC 3.6.1.-). Catalysed by ribosome biogenesis GTPase / thiamine phosphate phosphatase: MALV_19230.
- Thiamin diphosphate => Thiamin triphosphate. Thiamin diphosphate + ADP <=> Thiamin triphosphate + AMP (R11319, EC 2.7.4.3). Catalysed by adenylate kinase: adk (MALV_23880).
- Thiamine => 4-Amino-5-hydroxymethyl-2-methylpyrimidine + 5-(2-Hydroxyethyl)-4-methylthiazole. Thiamine + H2O <=> 4-Amino-5-hydroxymethyl-2-methylpyrimidine + 5-(2-Hydroxyethyl)-4-methylthiazole + H+ (R02133, EC 3.5.99.2). Catalysed by thiaminase (transcriptional activator TenA): MALV_07330.
- 4-Amino-5-aminomethyl-2-methylpyrimidine => 4-Amino-5-hydroxymethyl-2-methylpyrimidine. 4-Amino-5-aminomethyl-2-methylpyrimidine + H2O <=> 4-Amino-5-hydroxymethyl-2-methylpyrimidine + Ammonia (R09993, EC 3.5.99.2). Catalysed by thiaminase (transcriptional activator TenA): MALV_07330.
- D-Glyceraldehyde 3-phosphate + Pyruvate => 1-Deoxy-D-xylulose 5-phosphate. Pyruvate + D-Glyceraldehyde 3-phosphate <=> 1-Deoxy-D-xylulose 5-phosphate + CO2 (R05636, EC 2.2.1.7). Catalysed by 1-deoxy-D-xylulose-5-phosphate synthase: dxs (MALV_12290).
- [Enzyme]-cysteine + L-Cysteine => [Enzyme]-S-sulfanylcysteine. [Enzyme]-cysteine + L-Cysteine <=> [Enzyme]-S-sulfanylcysteine + L-Alanine (R07460, EC 2.8.1.7). Catalysed by cysteine desulfurase: MALV_15990.
